IGFBP4: predicted functional interactions
Reactome functional interaction network. Organism: Homo sapiens.

- IGFBP4 has a predicted functional interaction (classifier score) with IGFBP1 (0.92).